Riboflavin biosynthesis in Methanobrevibacter thaueri

Class: Cofactor biosynthesis. Proteins placed by automatic annotation (unreviewed entries).

Sub-pathway: 2-hydroxy-3-oxobutyl phosphate from D-ribulose 5-phosphate
Step 1 of 1: 3,4-dihydroxy-2-butanone-4-phosphate synthase (EC 4.1.99.12). Genes: ribBA (MBBTH_20410, A0A315XJW1)
  D-ribulose 5-phosphate = (2S)-2-hydroxy-3-oxobutyl phosphate + formate + H(+) [RHEA:18457]

Sub-pathway: riboflavin from 2-hydroxy-3-oxobutyl phosphate and 5-amino-6-(D-ribitylamino)uracil
Step 1 of 2: 6,7-dimethyl-8-ribityllumazine synthase (EC 2.5.1.78). Genes: ribH_2 (MBBTH_21060, A0A315Y680)
  (2S)-2-hydroxy-3-oxobutyl phosphate + 5-amino-6-(D-ribitylamino)uracil = 6,7-dimethyl-8-(1-D-ribityl)lumazine + phosphate + 2 H2O + H(+) [RHEA:26152]
Step 2 of 2: riboflavin synthase (EC 2.5.1.9). Genes: ribH_1 (MBBTH_05110, A0A315XPU8)
  2 6,7-dimethyl-8-(1-D-ribityl)lumazine + H(+) = 5-amino-6-(D-ribitylamino)uracil + riboflavin [RHEA:20772]

Not placed at a step:
Member: 2,5-diamino-6-(ribosylamino)-4(3H)-pyrimidinone 5'-phosphate reductase (EC 1.1.1.302). Genes: ribD2 (MBBTH_06930, A0A315XPC8)
  2,5-diamino-6-(1-D-ribitylamino)pyrimidin-4(3H)-one 5'-phosphate + NADP(+) = 2,5-diamino-6-(1-D-ribosylamino)pyrimidin-4(3H)-one 5'-phosphate + NADPH + H(+) [RHEA:27278]
  2,5-diamino-6-(1-D-ribitylamino)pyrimidin-4(3H)-one 5'-phosphate + NAD(+) = 2,5-diamino-6-(1-D-ribosylamino)pyrimidin-4(3H)-one 5'-phosphate + NADH + H(+) [RHEA:27274]
